Organism: Arabidopsis thaliana
Source: MapMan bin assignment (PLAZA 5.0)

Genes assigned to this bin (3):
- AT1G03280 (Transcription factor TFIIE, alpha subunit)
- AT4G20340 (Transcription factor TFIIE, alpha subunit)
- AT4G20810

MapMan bin: RNA biosynthesis > RNA polymerase II-dependent transcription > transcription initiation > TFIIe basal transcription factor heterodimer > subunit alpha
Identifier: 15.3.3.3.1
Parent bin: RNA biosynthesis > RNA polymerase II-dependent transcription > transcription initiation > TFIIe basal transcription factor heterodimer
